Organism: Arcobacter nitrofigilis DSM 7299. Proteins placed by automatic annotation (unreviewed entries).

Other members. Genes: Arnit_1624 (D5UZQ9)

Pathway: pyridoxal 5'-phosphate salvage (cofactor metabolism) in Arcobacter nitrofigilis DSM 7299.
